# Carbon fixation in photosynthetic organisms - Vulcanimicrobium alpinum
KEGG pathway vab00710
Organism: Vulcanimicrobium alpinum (Prokaryotes > Bacteria > Vulcanimicrobiota > Vulcanimicrobium)
Genes are placed on KEGG's reference pathway by orthology. The organism may not use every step.
Class: Metabolism > Energy metabolism

Reductive pentose phosphate cycle (Calvin cycle) (module M00165, complete in this genome):
(1) CO2 + D-Ribulose 1,5-bisphosphate => 3-Phospho-D-glycerate. D-Ribulose 1,5-bisphosphate + CO2 + H2O <=> 2 3-Phospho-D-glycerate (R00024, EC 4.1.1.39). Catalysed by ribulose-bisphosphate carboxylase large chain: cbbL (WPS_15590); ribulose-bisphosphate carboxylase small chain: WPS_15580.
(2) 3-Phospho-D-glycerate => 3-Phospho-D-glyceroyl phosphate. ATP + 3-Phospho-D-glycerate <=> ADP + 3-Phospho-D-glyceroyl phosphate (R01512, EC 2.7.2.3). Catalysed by phosphoglycerate kinase: pgk (WPS_29820).
(3) 3-Phospho-D-glyceroyl phosphate => D-Glyceraldehyde 3-phosphate. D-Glyceraldehyde 3-phosphate + Orthophosphate + NAD+ <=> 3-Phospho-D-glyceroyl phosphate + NADH + H+ (R01061, EC 1.2.1.12). Catalysed by glyceraldehyde 3-phosphate dehydrogenase (phosphorylating): WPS_29800.
(4) D-Glyceraldehyde 3-phosphate <=> Glycerone phosphate (R01015, EC 5.3.1.1). Catalysed by triosephosphate isomerase (TIM): tpiA (WPS_29830).
(5) D-Glyceraldehyde 3-phosphate + Glycerone phosphate => D-Fructose 1,6-bisphosphate. D-Fructose 1,6-bisphosphate <=> Glycerone phosphate + D-Glyceraldehyde 3-phosphate (R01068, EC 4.1.2.13). Catalysed by fructose-bisphosphate aldolase, class I: WPS_33790; fructose-bisphosphate aldolase, class I: fbaB (WPS_22740).
(6) D-Fructose 1,6-bisphosphate => D-Fructose 6-phosphate. D-Fructose 1,6-bisphosphate + H2O <=> D-Fructose 6-phosphate + Orthophosphate (R00762, EC 3.1.3.11). Catalysed by fructose-1,6-bisphosphatase II: glpX (WPS_08110).
(7) D-Fructose 6-phosphate + D-Glyceraldehyde 3-phosphate <=> D-Erythrose 4-phosphate + D-Xylulose 5-phosphate (R01067, EC 2.2.1.1). Catalysed by transketolase: WPS_11240, WPS_11250, WPS_13970, WPS_24510, WPS_24520, WPS_33780.
(8) D-Erythrose 4-phosphate + Glycerone phosphate => Sedoheptulose 1,7-bisphosphate. Sedoheptulose 1,7-bisphosphate <=> Glycerone phosphate + D-Erythrose 4-phosphate (R01829, EC 4.1.2.13). Catalysed by fructose-bisphosphate aldolase, class I: WPS_33790; fructose-bisphosphate aldolase, class I: fbaB.
(9) From the product of step 7: D-Erythrose 4-phosphate + D-Fructose 6-phosphate => Sedoheptulose 7-phosphate + D-Glyceraldehyde 3-phosphate. Sedoheptulose 7-phosphate + D-Glyceraldehyde 3-phosphate <=> D-Erythrose 4-phosphate + D-Fructose 6-phosphate (R08575, EC 2.2.1.2). Catalysed by transaldolase / glucose-6-phosphate isomerase: WPS_13960.
(10) From the product of step 8: Sedoheptulose 1,7-bisphosphate => Sedoheptulose 7-phosphate. Reaction R01845. No gene is listed for this step.
(11) Sedoheptulose 7-phosphate + D-Glyceraldehyde 3-phosphate <=> D-Ribose 5-phosphate + D-Xylulose 5-phosphate (R01641, EC 2.2.1.1). Catalysed by transketolase: WPS_11240, WPS_11250, WPS_13970, WPS_24510, WPS_24520, WPS_33780.
(12) D-Ribose 5-phosphate <=> D-Ribulose 5-phosphate (R01056, EC 5.3.1.6). Catalysed by ribose 5-phosphate isomerase A: rpiA (WPS_03140); ribose 5-phosphate isomerase B: WPS_04460.
(13) From the product of step 11: D-Xylulose 5-phosphate => D-Ribulose 5-phosphate. D-Ribulose 5-phosphate <=> D-Xylulose 5-phosphate (R01529, EC 5.1.3.1). Catalysed by ribulose-phosphate 3-epimerase: WPS_14110.
(14) D-Ribulose 5-phosphate => D-Ribulose 1,5-bisphosphate. ATP + D-Ribulose 5-phosphate <=> ADP + D-Ribulose 1,5-bisphosphate (R01523, EC 2.7.1.19). Catalysed by phosphoribulokinase: WPS_15820, WPS_16750, WPS_33770.

C4-dicarboxylic acid cycle, phosphoenolpyruvate carboxykinase type (module M00170, partly present):
(1) Phosphoenolpyruvate => Oxaloacetate. Orthophosphate + Oxaloacetate <=> H2O + Phosphoenolpyruvate + CO2 (R00345, EC 4.1.1.31). Catalysed by phosphoenolpyruvate carboxylase: ppc (WPS_26910).
(2) Oxaloacetate <=> L-Aspartate. Reaction R00355. No gene is listed for this step.
(3) L-Aspartate <=> Oxaloacetate. Reaction R00355. No gene is listed for this step.
(4) Oxaloacetate => Phosphoenolpyruvate. ATP + Oxaloacetate <=> ADP + Phosphoenolpyruvate + CO2 (R00341, EC 4.1.1.49). Catalysed by phosphoenolpyruvate carboxykinase (ATP): pckA2 (WPS_18940).

Further reactions:
  Pyruvate => Phosphoenolpyruvate. ATP + Pyruvate + Orthophosphate <=> AMP + Phosphoenolpyruvate + Diphosphate (R00206, EC 2.7.9.1). Catalysed by pyruvate, orthophosphate dikinase: WPS_08400.

Modules complete in this genome:
  Reductive pentose phosphate cycle (Calvin cycle) (M00165)
